Pathway: Polyketide sugar unit biosynthesis - Methanocella conradii
KEGG pathway mez00523
Organism: Methanocella conradii (Prokaryotes > Archaea > Methanobacteriota > Methanocella)
Derived from the reference map by orthology, which does not show that the pathway is active here.
Class: Metabolism > Metabolism of terpenoids and polyketides

dTDP-L-Rha biosynthesis, Glc-1P => dTDP-L-Rha (module M00793, complete in this genome):
1. D-Glucose 1-phosphate => dTDP-glucose. dTTP + D-Glucose 1-phosphate <=> Diphosphate + dTDP-glucose (R02328, EC 2.7.7.24). Catalysed by glucose-1-phosphate thymidylyltransferase: Mtc_0185, rfbA (Mtc_0188), glmU-3 (Mtc_2013), glmU-1 (Mtc_0552); UDP-N-acetylglucosamine diphosphorylase / glucose-1-phosphate thymidylyltransferase / UDP-N-acetylgalactosamine diphosphorylase / glucosamine-1-phosphate N-acetyltransferase / galactosamine-1-phosphate N-acetyltransferase: glmU-2 (Mtc_2010).
2. dTDP-glucose => dTDP-4-oxo-6-deoxy-D-glucose. dTDP-glucose <=> dTDP-4-oxo-6-deoxy-D-glucose + H2O (R06513, EC 4.2.1.46). Catalysed by dTDP-glucose 4,6-dehydratase: rfbB-2 (Mtc_0189), rfbB-1 (Mtc_0186).
3. dTDP-4-oxo-6-deoxy-D-glucose <=> dTDP-4-dehydro-beta-L-rhamnose (R06514, EC 5.1.3.13). Catalysed by dTDP-4-dehydrorhamnose 3,5-epimerase: rfbC (Mtc_0190).
4. dTDP-4-dehydro-beta-L-rhamnose => dTDP-L-rhamnose. dTDP-L-rhamnose + NADP+ <=> dTDP-4-dehydro-beta-L-rhamnose + NADPH + H+ (R02777, EC 1.1.1.133). Catalysed by dTDP-4-dehydrorhamnose reductase: rfbD-1 (Mtc_0187), rfbD-2 (Mtc_2007).

Compounds on the reference map, across all species:
D-Glucose 1-phosphate; dTDP-4-dehydro-beta-L-rhamnose; dTDP-glucose; dTDP-6-deoxy-beta-L-talose; dTDP-L-rhamnose; dTDP-4-amino-4,6-dideoxy-D-glucose; dTDP-D-glucuronate; dTDP-3,4-dioxo-2,6-dideoxy-D-glucose; dTDP-D-fucose; dTDP-4-dimethylamino-4,6-dideoxy-5-C-methyl-D-allose; dTDP-4-oxo-5-C-methyl-L-rhamnose; dTDP-4-amino-4,6-dideoxy-5-C-methyl-D-allose; dTDP-4-oxo-6-deoxy-D-glucose; dTDP-3-oxo-6-deoxy-D-glucose; dTDP-3-oxo-4,6-dideoxy-D-glucose; dTDP-3-amino-3,4,6-trideoxy-D-glucose; dTDP-D-desosamine; dTDP-6-deoxy-D-allose; dTDP-3-methyl-4-oxo-2,6-dideoxy-L-allose; dTDP-L-mycarose; Maltol; dTDP-L-megosamine; dTDP-L-olivose; dTDP-L-oleandrose; dTDP-4-oxo-2,6-dideoxy-D-glucose; dTDP-3-amino-3,6-dideoxy-D-glucose; dTDP-4-oxo-6-deoxy-D-allose; dTDP-4-oxo-2,6-dideoxy-L-mannose; dTDP-4-oxo-2,6-dideoxy-D-allose; dTDP-D-mycaminose; dTDP-3-amino-2,3,6-trideoxy-4-keto-D-glucose; dTDP-5-dimethyl-L-lyxose; dTDP-3-oxo-2,6-dideoxy-D-glucose; dTDP-2,6-dideoxy-D-kanosamine; dTDP-D-angolosamine; dTDP-4-oxo-2,3,6-trideoxy-D-glucose; dTDP-4-amino-2,3,4,6-tetradeoxy-D-glucose; dTDP-D-forosamine; dTDP-3-methyl-4-oxo-2,6-dideoxy-D-glucose; dTDP-3-amino-3,6-dideoxy-alpha-D-galactopyranose; dTDP-3-dimethylamino-3,6-dideoxy-alpha-D-galactopyranose; dTDP-3-dehydro-6-deoxy-alpha-D-galactopyranose; dTDP-3-acetamido-3,6-dideoxy-alpha-D-galactopyranose; dTDP-alpha-D-fucofuranose; dTDP-3-O-methyl-4-oxo-2,6-dideoxy-L-mannose; dTDP-3-N,N-dimethylamino-2,3,6-trideoxy-4-keto-D-glucose; dTDP-3-N,N-dimethylamino-4-oxo-2,3,6-trideoxy-L-allose; dTDP-4-hydroxyamino-4,6-dideoxy-alpha-D-glucose; dTDP-4-deoxy-4-thio-alpha-D-digitoxose; dTDP-3-O-methyl-beta-L-rhamnose; dTDP-4-oxo-alpha-D-xylose; dTDP-4-oxo-2-deoxy-alpha-D-pentos-2-ene; dTDP-4-oxo-2-deoxy-beta-L-xylose; dTDP-4-amino-2,4-dideoxy-beta-L-xylose; dTDP-4-methylamino-2,4-dideoxy-beta-L-xylose; dTDP-4-ethylamino-3-O-methyl-2,4-dideoxy-L-threo-pentopyranose; dTDP-3-methyl-4-oxo-alpha-D-ribopyranose; dTDP-madurosamine

Modules complete in this genome:
  dTDP-L-Rha biosynthesis, Glc-1P => dTDP-L-Rha (M00793)

Related pathways:
  Novobiocin biosynthesis; Amino sugar and nucleotide sugar metabolism; Streptomycin biosynthesis
